Organism: Callorhinus ursinus. Proteins placed by automatic annotation (unreviewed entries).

Member: molybdopterin synthase sulfurtransferase (EC 2.8.1.11); molybdopterin-synthase adenylyltransferase (EC 2.7.7.80). Genes: MOCS3 (A0A3Q7MPZ6)
  [molybdopterin-synthase sulfur-carrier protein]-C-terminal Gly-Gly-AMP + S-sulfanyl-L-cysteinyl-[cysteine desulfurase] + AH2 = [molybdopterin-synthase sulfur-carrier protein]-C-terminal-Gly-aminoethanethioate + L-cysteinyl-[cysteine desulfurase] + A + AMP + 2 H(+) [RHEA:48612]
  [molybdopterin-synthase sulfur-carrier protein]-C-terminal Gly-Gly + ATP + H(+) = [molybdopterin-synthase sulfur-carrier protein]-C-terminal Gly-Gly-AMP + diphosphate [RHEA:43616]
Member: tRNA carboxymethyluridine synthase (EC 2.3.1.311). Genes: ELP3 (A0A3Q7QMP7)
  uridine(34) in tRNA + acetyl-CoA + S-adenosyl-L-methionine + H2O = 5-(carboxymethyl)uridine(34) in tRNA + 5'-deoxyadenosine + L-methionine + CoA + 2 H(+) [RHEA:61020]
Other members. Genes: LOC112806983 (A0A3Q7MFM3), CTU2 (A0A3Q7PJE4), ELP4 (A0A3Q7PLU3), ELP5 (A0A3Q7PVI2), ELP2 (A0A3Q7Q9M4), URM1 (A0A3Q7QEY9), ELP6 (A0A3Q7QGU7), ELP1 (A0A3Q7RUF2)

Pathway: 5-methoxycarbonylmethyl-2-thiouridine-tRNA biosynthesis (trna modification) in Callorhinus ursinus.
